Organism: Maritalea myrionectae. Proteins placed by automatic annotation (unreviewed entries).

Sub-pathway: XMP from xanthine
Step 1 of 1: xanthine phosphoribosyltransferase (EC 2.4.2.22); hypoxanthine phosphoribosyltransferase (EC 2.4.2.8). Genes: gpt (MXMO3_01615, A0A2R4MDX6)
  XMP + diphosphate = xanthine + 5-phospho-alpha-D-ribose 1-diphosphate [RHEA:10800]
  GMP + diphosphate = guanine + 5-phospho-alpha-D-ribose 1-diphosphate [RHEA:25424]
  IMP + diphosphate = hypoxanthine + 5-phospho-alpha-D-ribose 1-diphosphate [RHEA:17973]

Pathway: XMP biosynthesis via salvage pathway (purine metabolism) in Maritalea myrionectae.
